Pyrimidine biosynthesis in Faecalibaculum rodentium ALO17

Genome GCF_001564455.1 (Erysipelotrichia); 8 of 10 orthologous groups present.

- PyrB, Asparta (COG0540; Hte carbamoyltransferase, catalytic subunit): aalo17_RS00740 (WP_082743155.1, 323 aa)
- AllB, Dihydroorotase (COG0044; EC 3.5.2.3): aalo17_RS00745 (WP_082743156.1, 432 aa)
  (S)-dihydroorotate + H2O = N-carbamoyl-L-aspartate + H(+)
- PyrD, Dihydroorotate dehydrogenase (COG0167; EC 1.3.5.2): aalo17_RS00765 (WP_067560018.1, 303 aa)
  (S)-dihydroorotate + a quinone = orotate + a quinol
- PyrE, Orotate phosphoribosyltransferase (COG0461; EC 2.4.2.10): aalo17_RS00775 (WP_067554268.1, 221 aa)
  orotidine 5'-phosphate + diphosphate = orotate + 5-phospho-alpha-D-ribose 1-diphosphate
- PyrF, Orotidine-5'-phosphate decarboxylase (COG0284; EC 4.1.1.23): aalo17_RS00770 (WP_067554265.1, 235 aa)
  orotidine 5'-phosphate + H(+) = UMP + CO2
- Adk, Adenylate kinase (COG0563; EC 2.7.4.3): aalo17_RS01020 (WP_203225834.1, 172 aa), aalo17_RS02050 (WP_067554944.1, 216 aa)
  AMP + ATP = 2 ADP
- PyrH, Uridylate kinase (COG0528; EC 2.7.4.22): aalo17_RS04430 (WP_067556055.1, 240 aa)
  UMP + ATP = UDP + ADP
- PyrG, CTP synthase (UTP-ammonia lyase) (COG0504; EC 6.3.4.2): aalo17_RS05775 (WP_067556769.1, 540 aa)
  UTP + L-glutamine + ATP + H2O = CTP + L-glutamate + ADP + phosphate + 2 H(+)
Not found in this genome: PyrC (COG0418), Ndk (COG0105)
